MapMan bin: Phytohormone action > ethylene > biosynthesis
Species: Beta vulgaris subsp. vulgaris
Database: MapMan bin assignment (MapMan store resource 534)
Identifier: 11.5.1
Parent bin: Phytohormone action > ethylene
Child terms with annotated genes: Phytohormone action > ethylene > biosynthesis > 1-aminocyclopropane-1-carboxylate (ACC) synthase (4); Phytohormone action > ethylene > biosynthesis > 1-aminocyclopropane-1-carboxylate (ACC) oxidase (4); Phytohormone action > ethylene > biosynthesis > substrate adaptor of regulatory CUL3-BTB ubiquitin ligase (ETO) (2)

Phytohormone action > ethylene > biosynthesis > 1-aminocyclopropane-1-carboxylate (ACC) synthase (4):
- bv_004720_idme
- bv6_128650_uenw
- bv5_099920_hwtr
- bv1_004040_gcto

Phytohormone action > ethylene > biosynthesis > 1-aminocyclopropane-1-carboxylate (ACC) oxidase (4):
- bv1_010100_oeux
- bv8_185300_wndh
- bv9_204220_gdtf
- bv_008110_nwgk

Phytohormone action > ethylene > biosynthesis > substrate adaptor of regulatory CUL3-BTB ubiquitin ligase (ETO) (2):
- bv5_119930_kayh
- bv5_103120_gesq
